Sulfur metabolism - Xanthobacter versatilis
KEGG pathway xau00920
Organism: Xanthobacter versatilis (Prokaryotes > Bacteria > Alphaproteobacteria > Xanthobacter)
Genes are placed on KEGG's reference pathway by orthology. The organism may not use every step.
Class: Metabolism > Energy metabolism

[Assimilatory sulfate reduction, sulfate => H2S (module M00176, complete in this genome)]
(1) Sulfate <=> Adenylyl sulfate. ATP + Sulfate <=> Diphosphate + Adenylyl sulfate (R00529, EC 2.7.7.4). Catalysed by bifunctional enzyme CysN/CysC: Xaut_1400; sulfate adenylyltransferase subunit 2: Xaut_1399.
(2) Adenylyl sulfate => 3'-Phosphoadenylyl sulfate. ATP + Adenylyl sulfate <=> ADP + 3'-Phosphoadenylyl sulfate (R00509, EC 2.7.1.25). Catalysed by bifunctional enzyme CysN/CysC: Xaut_1400.
(3) 3'-Phosphoadenylyl sulfate => Sulfite. Thioredoxin + 3'-Phosphoadenylyl sulfate <=> Thioredoxin disulfide + Sulfite + Adenosine 3',5'-bisphosphate (R02021, EC 1.8.4.8). Catalysed by phosphoadenosine phosphosulfate reductase: Xaut_1395.
(4) Sulfite <=> Hydrogen sulfide. Hydrogen sulfide + 3 NADP+ + 3 H2O <=> Sulfite + 3 NADPH + 3 H+ (R00858, EC 1.8.1.2). Catalysed by sulfite reductase (NADPH) flavoprotein alpha-component: Xaut_2498, Xaut_3395, Xaut_4965; sulfite reductase (NADPH) hemoprotein beta-component: Xaut_1397.

[Cysteine biosynthesis, serine => cysteine (module M00021, complete in this genome)]
(1) L-Serine => O-Acetyl-L-serine. L-Serine + Acetyl-CoA <=> O-Acetyl-L-serine + CoA (R00586, EC 2.3.1.30). Catalysed by serine O-acetyltransferase: Xaut_0151, Xaut_3208, Xaut_3564, Xaut_3570.
(2) O-Acetyl-L-serine + Hydrogen sulfide => L-Cysteine. O-Acetyl-L-serine + Hydrogen sulfide <=> L-Cysteine + Acetate (R00897, EC 2.5.1.47). Catalysed by cysteine synthase: Xaut_0075, Xaut_4677.

[Dimethylsulfoniopropionate (DMSP) degradation, demethylation pathway, DMSP => methanethiol (module M00990, partly present)]
(1) S,S-Dimethyl-beta-propiothetin => 3-(Methylthio)propanoate. Reaction R10333. No gene is listed for this step.
(2) 3-(Methylthio)propanoate => 3-(Methylthio)propanoyl-CoA. ATP + 3-(Methylthio)propanoate + CoA <=> AMP + Diphosphate + 3-(Methylthio)propanoyl-CoA (R10820, EC 6.2.1.44). Catalysed by 3-(methylthio)propionyl---CoA ligase: Xaut_0622, Xaut_2463.
(3) 3-(Methylthio)propanoyl-CoA => 3-(Methylthio)acryloyl-CoA. 3-(Methylthio)propanoyl-CoA + Acceptor <=> 3-(Methylthio)acryloyl-CoA + Reduced acceptor (R11130, EC 1.3.99.41). Catalysed by 3-(methylsulfanyl)propanoyl-CoA dehydrogenase: Xaut_0623, Xaut_3266, Xaut_4445.
(4) 3-(Methylthio)acryloyl-CoA => Methanethiol + Acetaldehyde. Reaction R10936. No gene is listed for this step.

[Further reactions]
* Thiosulfate => Tetrathionate. 2 Thiosulfate + 2 Ferricytochrome c <=> Tetrathionate + 2 Ferrocytochrome c (R00029, EC 1.8.2.2). Catalysed by thiosulfate dehydrogenase: Xaut_1071, Xaut_2608.
* Thiosulfate => Sulfate. Thiosulfate + 5 H2O + 8 Ferricytochrome c <=> 2 Sulfate + 8 Ferrocytochrome c + 10 H+ (R10151). Catalysed by L-cysteine S-thiosulfotransferase: Xaut_1522; L-cysteine S-thiosulfotransferase: Xaut_1523; S-sulfosulfanyl-L-cysteine sulfohydrolase: Xaut_1519; sulfane dehydrogenase subunit SoxC: Xaut_1518; sulfur-oxidizing protein SoxY: Xaut_1521, Xaut_1777; sulfur-oxidizing protein SoxZ: Xaut_1520; S-disulfanyl-L-cysteine oxidoreductase SoxD: Xaut_1517.
* Hydrogen sulfide => Sulfur. Hydrogen sulfide + 2 Ferricytochrome c <=> Sulfur + 2 Ferrocytochrome c + 2 H+ (R09499, EC 1.8.2.3). Catalysed by sulfide dehydrogenase [flavocytochrome c] flavoprotein chain: Xaut_1514.
* 3'-Phosphoadenylyl sulfate => Adenylyl sulfate. 3'-Phosphoadenylyl sulfate + H2O <=> Adenylyl sulfate + Orthophosphate (R00508, EC 3.1.3.7). Catalysed by 3'(2'), 5'-bisphosphate nucleotidase: Xaut_3486.
* Sulfite => Sulfate. Sulfite + H2O + 2 Ferricytochrome c <=> Sulfate + 2 Ferrocytochrome c + 2 H+ (R00528, EC 1.8.2.1). Catalysed by sulfite dehydrogenase (cytochrome) subunit B: Xaut_0256; sulfite dehydrogenase (cytochrome) subunit A: Xaut_0255.
* O-Succinyl-L-homoserine + Hydrogen sulfide => Succinate + L-Homocysteine. O-Succinyl-L-homoserine + Hydrogen sulfide <=> L-Homocysteine + Succinate (R01288, EC 2.5.1.-). Catalysed by O-succinylhomoserine sulfhydrylase: Xaut_0471.
* Thiosulfate => Sulfite. Thiosulfate + Cyanide ion <=> Sulfite + Thiocyanate (R01931, EC 2.8.1.1). Catalysed by thiosulfate/3-mercaptopyruvate sulfurtransferase: Xaut_0100, Xaut_2614, Xaut_4678.
* L-Homoserine => O-Succinyl-L-homoserine. Succinyl-CoA + L-Homoserine <=> CoA + O-Succinyl-L-homoserine (R01777, EC 2.3.1.46). Catalysed by homoserine O-acetyltransferase/O-succinyltransferase: Xaut_1909.
* Alkanesulfonate => Sulfite. Alkanesulfonate + Reduced FMN + Oxygen <=> Aldehyde + FMN + Sulfite + H2O (R07210, EC 1.14.14.5). Catalysed by alkanesulfonate monooxygenase: Xaut_1213, Xaut_3456, Xaut_3463.
* Methanesulfonic acid => Sulfite. Methanesulfonic acid + NADH + H+ + Oxygen <=> Formaldehyde + NAD+ + Sulfite + H2O (R09513, EC 1.14.13.111). Catalysed by toluene monooxygenase system ferredoxin subunit: Xaut_4301.
* Methanesulfonic acid => Sulfite. Methanesulfonic acid + Reduced FMN + Oxygen <=> FMN + Sulfite + H2O + Formaldehyde (R10206, EC 1.14.14.34, 1.14.14.5). Catalysed by alkanesulfonate monooxygenase: Xaut_1213, Xaut_3456, Xaut_3463.

[Other genes on the map]
* Xaut_2331: sulfate ABC transporter, periplasmic sulfate-binding protein [K02048]
* Xaut_1394: sulfate ABC transporter, periplasmic sulfate-binding protein [K23163]
* Xaut_1393: sulfate ABC transporter, inner membrane subunit CysT [K02046]
* Xaut_2216: sulfate ABC transporter, inner membrane subunit CysT [K02046]
* Xaut_1392: sulfate ABC transporter, inner membrane subunit CysW [K02047]
* Xaut_2217: sulfate ABC transporter, inner membrane subunit CysW [K02047]
* Xaut_1391: sulfate ABC transporter, ATPase subunit [K02045; EC 7.3.2.3]
* Xaut_1211: aliphatic sulfonates family ABC transporter, periplsmic ligand-binding protein [K15553]
* Xaut_1529: putative substrate-binding component of ABC transporter [K15553]
* Xaut_2084: ABC transporter substrate-binding protein [K15553]
* Xaut_2774: ABC transporter substrate-binding protein [K15553]
* Xaut_3213: NMT1/THI5 like domain protein [K15553]
* Xaut_3455: putative ABC transporter (substrate-binding protein) [K15553]
* Xaut_3460: ABC-type nitrate/sulfonate/bicarbonate transport systems periplasmic components-like protein [K15553]
* Xaut_3466: aliphatic sulfonates family ABC transporter, periplsmic ligand-binding protein [K15553]
* Xaut_5064: ABC-type nitrate/sulfonate/bicarbonate transport systems periplasmic components-like protein [K15553]
* Xaut_1210: binding-protein-dependent transport systems inner membrane component [K15554]
* Xaut_1531: binding-protein-dependent transport systems inner membrane component [K15554]
* Xaut_2085: binding-protein-dependent transport systems inner membrane component [K15554]
* Xaut_2776: binding-protein-dependent transport systems inner membrane component [K15554]
* Xaut_3212: binding-protein-dependent transport systems inner membrane component [K15554]
* Xaut_3453: binding-protein-dependent transport systems inner membrane component [K15554]
* Xaut_3459: binding-protein-dependent transport systems inner membrane component [K15554]
* Xaut_3464: binding-protein-dependent transport systems inner membrane component [K15554]
* Xaut_5063: binding-protein-dependent transport systems inner membrane component [K15554]
* Xaut_1209: ABC transporter related [K15555; EC 7.6.2.14]
* Xaut_1530: ABC transporter related [K15555; EC 7.6.2.14]
* Xaut_2086: ABC transporter related [K15555; EC 7.6.2.14]
* Xaut_2775: ABC transporter related [K15555; EC 7.6.2.14]
* Xaut_3211: ABC transporter related [K15555; EC 7.6.2.14]
* Xaut_3454: ABC transporter related [K15555; EC 7.6.2.14]
* Xaut_3458: ABC transporter related [K15555; EC 7.6.2.14]
* Xaut_3465: ABC transporter related [K15555; EC 7.6.2.14]
* Xaut_5062: ABC transporter related [K15555; EC 7.6.2.14]

[Modules complete in this genome]
* Cysteine biosynthesis, serine => cysteine (M00021)
* Assimilatory sulfate reduction, sulfate => H2S (M00176)
* Sulfur oxidation, SOX system, thiosulfate => sulfate (M00595)
